A KEGG organism pathway
Organism: Chlamydotis macqueenii (Macqueen's bustard) (Eukaryotes > Animals > Birds > other Neoaves)
Projected from a reference pathway through KEGG orthologs, so not all of it need apply to this organism.

Interactions and regulation (reference wiring, genes placed by orthology):
* Key: -> activation, -| inhibition, => induced expression, =| repressed expression, --- binding, -+- dissociation, ..> indirect effect, -/- lost interaction, ... state change.
* INS -> IGF1R
* IGF1 -> IGF1R
* Progesterone is linked to AURKA (relation type not given)
* AURKA -> CPEB2 group (CPEB2, CPEB3, CPEB4, CPEB1) (phosphorylation)
* PLK1 -> CPEB2 group (phosphorylation)
* MOS -> MAP2K1 (phosphorylation)
* MAP2K1 -> MAPK1 (phosphorylation)
* MAPK1 -> RPS6KA3 group (RPS6KA3, RPS6KA6, RPS6KA2, RPS6KA1) (phosphorylation)
* RPS6KA3 group -> BUB1 (phosphorylation)
* BUB1 -> MAD2L1/MAD1L1/MAD2L2
* BUB1 ..> SGO1
* MAD2L1/MAD1L1/MAD2L2 -| ANAPC1 group (ANAPC1, ANAPC2, CDC27, ANAPC4, ANAPC5, CDC16, ANAPC7, CDC23, ANAPC10, ANAPC13, ANAPC16) (phosphorylation)
* SGO1 --- the complex of PPP2R5C group (PPP2R5C, PPP2R5A, PPP2R5D, PPP2R5E) + PPP2CA/PPP2CB
* CALM1 group (CALM1, CALML4, CALM2, 104477738 [CALM]) -> PPP3CC group (PPP3CC, PPP3CA, PPP3CB, PPP3R1); CAMK2A/CAMK2D/CAMK2G
* PPP3CC group -> the complex of ANAPC1 group + CDC20 (dephosphorylation)
* the complex of ANAPC1 group + CDC20 -| PTTG1; CCNB1 (ubiquitination)
* CAMK2A/CAMK2D/CAMK2G -| FBXO43 (phosphorylation)
* FBXO43 -| CDC20
* the complex of CUL1/SKP1 + BTRC/FBXW11 -| FBXO5
* FBXO5 -| CDC20
* the complex of CUL1/SKP1 + BTRC/FBXW11 -| FBXO43
* CCNE1/CCNE2 -| ANAPC1 group (phosphorylation)
* PPP2CA/PPP2CB -> FBXO43 (dephosphorylation)
* PLK1 -| FBXO43 (phosphorylation)
* the complex of CUL1/SKP1 + BTRC/FBXW11 -| FBXO43
* the complex of ANAPC1 group + CDC20 -| CCNB2 (ubiquitination)
* the complex of CDK1 + CCNB2 -> SLK; CPEB2 group (phosphorylation)
* SLK -> PLK1 (phosphorylation)
* the complex of ANAPC1 group + CDC20 -| CCNB2; PTTG1 (ubiquitination)
* the complex of CCNB1 + CDK1 -| FBXO43 (phosphorylation)

Genes:
* INS (104484558): insulin [K04526]
* IGF1 (104477534): insulin-like growth factor I [K05459]
* IGF1R (104485700): insulin-like growth factor 1 receptor [K05087; EC 2.7.10.1]
* ADCY5 (104476957): adenylate cyclase type 5 [K08045; EC 4.6.1.1]
* ADCY7 (104479655): adenylate cyclase type 7 [K08047; EC 4.6.1.1]
* ADCY9 (104477171): adenylate cyclase type 9 [K08049; EC 4.6.1.1]
* PRKACB (104474549): cAMP-dependent protein kinase catalytic subunit beta [K04345; EC 2.7.11.11]
* AURKA (104473921): aurora kinase A [K11481; EC 2.7.11.1]
* CPEB2 (104478180): cytoplasmic polyadenylation element-binding protein 2 [K02602]
* CPEB3 (104483412): cytoplasmic polyadenylation element-binding protein 3 [K02602]
* CPEB4 (104480746): cytoplasmic polyadenylation element-binding protein 4 [K02602]
* CPEB1 (104476647): cytoplasmic polyadenylation element-binding protein 1 isoform X1 [K02602]
* MOS (104479360): proto-oncogene serine/threonine-protein kinase mos [K04367; EC 2.7.11.1]
* MAP2K1 (104484433): dual specificity mitogen-activated protein kinase kinase 1 [K04368; EC 2.7.12.2]
* MAPK1 (104486553): mitogen-activated protein kinase 1 [K04371; EC 2.7.11.24]
* RPS6KA3 (104483249): ribosomal protein S6 kinase alpha-3 isoform X1 [K04373; EC 2.7.11.1]
* RPS6KA6 (104484420): ribosomal protein S6 kinase alpha-6 [K04373; EC 2.7.11.1]
* RPS6KA2 (104475913): ribosomal protein S6 kinase alpha-2 [K04373; EC 2.7.11.1]
* RPS6KA1 (104481692): LOW QUALITY PROTEIN: ribosomal protein S6 kinase alpha-1 [K04373; EC 2.7.11.1]
* YWHAZ (104479837): 14-3-3 protein sigma [K16197]
* YWHAQ (104477094): 14-3-3 protein theta [K16197]
* YWHAB (104474714): 14-3-3 protein beta/alpha [K16197]
* YWHAE (104485745): 14-3-3 protein epsilon isoform X1 [K06630]
* YWHAH (104479727): 14-3-3 protein eta [K16198]
* YWHAG (104481889): 14-3-3 protein gamma [K16198]
* SPDYA (104472969): speedy protein A [K08694]
* CDK1 (104475715): cyclin-dependent kinase 1 isoform X1 [K02087; EC 2.7.11.22, 2.7.11.23]
* MAPK13 (104484690): mitogen-activated protein kinase 13 isoform X1 [K04441; EC 2.7.11.24]
* MAPK14 (104484691): mitogen-activated protein kinase 14 [K04441; EC 2.7.11.24]
* MAPK11 (104476042): mitogen-activated protein kinase 11 [K04441; EC 2.7.11.24]
* MAPK12 (104481863): mitogen-activated protein kinase 12 [K04441; EC 2.7.11.24]
* PPP1CB (104484801): serine/threonine-protein phosphatase PP1-beta catalytic subunit [K06269; EC 3.1.3.16]
* PPP1CC (104482198): LOW QUALITY PROTEIN: serine/threonine-protein phosphatase PP1-gamma catalytic subunit-like [K06269; EC 3.1.3.16]
* SLK (104480043): LOW QUALITY PROTEIN: STE20-like serine/threonine-protein kinase [K08836; EC 2.7.11.1]
* PLK1 (104485315): serine/threonine-protein kinase PLK1 [K06631; EC 2.7.11.21]
* CCNB2 (104479850): G2/mitotic-specific cyclin-B2 [K21770]
* CUL1 (104484581): cullin-1 [K03347]
* SKP1 (104487535): S-phase kinase-associated protein 1 [K03094]
* BTRC (104484968): F-box/WD repeat-containing protein 1A [K03362]
* FBXW11 (104486443): F-box/WD repeat-containing protein 11 [K03362]
* FBXO5 (104484930): F-box only protein 5 [K10292]
* ANAPC1 (104485431): anaphase-promoting complex subunit 1 [K03348]
* ANAPC2 (104486622): anaphase-promoting complex subunit 2 [K03349]
* CDC27 (104481742): LOW QUALITY PROTEIN: cell division cycle protein 27 homolog [K03350]
* ANAPC4 (104485701): anaphase-promoting complex subunit 4 [K03351]
* ANAPC5 (104473595): anaphase-promoting complex subunit 5 [K03352]
* CDC16 (104473840): cell division cycle protein 16 homolog [K03353]
* ANAPC7 (104482188): LOW QUALITY PROTEIN: anaphase-promoting complex subunit 7 [K03354]
* CDC23 (104473711): cell division cycle protein 23 homolog [K03355]
* ANAPC10 (104486139): anaphase-promoting complex subunit 10 [K03357]
* ANAPC13 (104479112): anaphase-promoting complex subunit 13 [K12456]
* ANAPC16 (104486160): anaphase-promoting complex subunit 16-like [K25229]
* CDC20 (104473596): cell division cycle protein 20 homolog [K03363]
* FBXO43 (104480560): F-box only protein 43 [K10318]
* PTTG1 (104472950): securin-like isoform X1 [K06635]
* SMC3 (104483046): structural maintenance of chromosomes protein 3 [K06669]
* CCNB1 (104476100): LOW QUALITY PROTEIN: G2/mitotic-specific cyclin-B1-like [K05868]
* BUB1 (104484591): mitotic checkpoint serine/threonine-protein kinase BUB1 [K02178; EC 2.7.11.1]
* MAD2L1 (104474446): mitotic spindle assembly checkpoint protein MAD2A [K02537]
* MAD2L2 (104474435): mitotic spindle assembly checkpoint protein MAD2B [K13728]
* MAD1L1 (104483814): mitotic spindle assembly checkpoint protein MAD1 [K06679]
* MAD1L1 (104481671): mitotic spindle assembly checkpoint protein MAD1-like [K06679]
* CCNE1 (104481304): G1/S-specific cyclin-E1 [K06626]
* CCNE2 (104474381): G1/S-specific cyclin-E2 [K06626]
* SGO1 (104474892): shugoshin-like 1 [K11580]
* PPP2R5C (104478370): serine/threonine-protein phosphatase 2A 56 kDa regulatory subunit gamma isoform isoform X1 [K11584]
* PPP2R5A (104484331): serine/threonine-protein phosphatase 2A 56 kDa regulatory subunit alpha isoform [K11584]
* PPP2R5D (104474316): serine/threonine-protein phosphatase 2A 56 kDa regulatory subunit delta isoform [K11584]
* PPP2R5E (104476497): serine/threonine-protein phosphatase 2A 56 kDa regulatory subunit epsilon isoform [K11584]
* PPP2CA (104476681): serine/threonine-protein phosphatase 2A catalytic subunit beta isoform-like [K04382; EC 3.1.3.16]
* PPP2CB (104477381): serine/threonine-protein phosphatase 2A catalytic subunit beta isoform [K04382; EC 3.1.3.16]
* PLCZ1 (104477239): 1-phosphatidylinositol 4,5-bisphosphate phosphodiesterase zeta-1-like [K05861; EC 3.1.4.11]
* ITPR1 (104487041): inositol 1,4,5-trisphosphate receptor type 1 [K04958]
* ITPR2 (104481042): inositol 1,4,5-trisphosphate receptor type 2 [K04959]
* ITPR3 (104481510): LOW QUALITY PROTEIN: inositol 1,4,5-trisphosphate receptor type 3-like [K04960]
* CALM1 (104483888): LOW QUALITY PROTEIN: calmodulin-A-like [K02183]
* CALML4 (104480571): calmodulin-like protein 4 [K02183]
* CALM2 (104485976): calmodulin [K02183]
* 104477738: calmodulin, striated muscle [K02183]
* PPP3CC (104485953): serine/threonine-protein phosphatase 2B catalytic subunit gamma isoform [K04348; EC 3.1.3.16]
* PPP3CA (104474009): serine/threonine-protein phosphatase 2B catalytic subunit alpha isoform [K04348; EC 3.1.3.16]
* PPP3CB (104482876): serine/threonine-protein phosphatase 2B catalytic subunit beta isoform isoform X1 [K04348; EC 3.1.3.16]
* PPP3R1 (104479993): calcineurin subunit B type 1 [K06268]
* CAMK2A (104479816): serine/threonine-protein kinase 33 [K04515; EC 2.7.11.17]
* CAMK2D (104486388): calcium/calmodulin-dependent protein kinase type II subunit delta [K04515; EC 2.7.11.17]
* CAMK2G (104482483): calcium/calmodulin-dependent protein kinase type II subunit gamma-like [K04515; EC 2.7.11.17]

The pathway described above: Oocyte meiosis - Chlamydotis macqueenii (Macqueen's bustard)
KEGG pathway cmac04114
Class: Cellular Processes > Cell growth and death

During meiosis, a single round of DNA replication is followed by two rounds of chromosome segregation, called meiosis I and meiosis II. At meiosis I, homologous chromosomes recombine and then segregate to opposite poles, while the sister chromatids segregate from each other at meoisis II. In vertebrates, immature oocytes are arrested at the PI (prophase of meiosis I). The resumption of meiosis is stimulated by progesterone, which carries the oocyte through two consecutive M-phases (MI and MII) to a second arrest at MII. The key activity driving meiotic progression is the MPF (maturation-promoting factor), a heterodimer of CDC2 (cell division cycle 2 kinase) and cyclin B. In PI-arrested oocytes, MPF is initially inactive and is activated by the dual-specificity CDC25C phosphatase as the result of new synthesis of Mos induced by progesterone. MPF activation mediates the transition from the PI arrest to MI. The subsequent decrease in MPF levels, required to exit from MI into interkinesis, is induced by a negative feedback loop, where CDC2 brings about the activation of the APC (anaphase-promoting complex), which mediates destruction of cyclin B. Re-activation of MPF for MII requires re-accumulation of high levels of cyclin B as well as the inactivation of the APC by newly synthesized Emi2 and other components of the CSF (cytostatic factor), such as cyclin E or high levels of Mos. CSF antagonizes the ubiquitin ligase activity of the APC, preventing cyclin B destruction and meiotic exit until fertilization occurs. Fertilization triggers a transient increase in cytosolic free Ca2+, which leads to CSF inactivation and cyclin B destruction through the APC. Then eggs are released from MII into the first embryonic cell cycle.
